Organism: Loktanella fryxellensis. Proteins placed by automatic annotation (unreviewed entries).

Member: L-erythrulose-1-phosphate isomerase (EC 5.3.1.33). Genes: tpiA (SAMN04488003_11661, A0A1H8GIR3)
  L-erythrulose 1-phosphate = D-erythrulose 4-phosphate [RHEA:49588]

Pathway: erythritol degradation (carbohydrate metabolism) in Loktanella fryxellensis.
